EMBL GEMs Myxococcus xanthus DK 1622: Purine and Pyrimidine Biosynthesis
Organism: Myxococcus xanthus DK 1622
24 reactions and 25 genes.
The model file names no subsystems; reactions are grouped by the subsystem or pathway that their identifiers have in BiGG, VMH, KEGG or MetaCyc, so a group may be only a fragment of its pathway.

1. Adenylosuccinate synthase (ADSS), EC 6.3.4.4
   L-Aspartate + GTP + IMP => N6-(1,2-Dicarboxyethyl)-AMP + GDP + 2 H+ + Phosphate  (cytosol)
   Genes: MXAN_RS10210 [WP_011552188_1] or MXAN_RS12660 [WP_011552688_1]

2. Adenylsuccinate lyase (ADSL1r), EC 4.3.2.2
   N6-(1,2-Dicarboxyethyl)-AMP <=> AMP + Fumarate  (cytosol)
   Genes: purB [WP_011552163_1]

3. Adenylosuccinate lyase (ADSL2r), EC 4.3.2.2
   (S)-2-[5-Amino-1-(5-phospho-D-ribosyl)imidazole-4-carboxamido]succinate <=> 5-Amino-1-(5-Phospho-D-ribosyl)imidazole-4-carboxamide + Fumarate  (cytosol)
   Genes: purB [WP_011552163_1]

4. Phosphoribosylaminoimidazolecarboxamide formyltransferase (AICART), EC 2.1.2.3
   10-Formyltetrahydrofolate + 5-Amino-1-(5-Phospho-D-ribosyl)imidazole-4-carboxamide <=> 5-Formamido-1-(5-phospho-D-ribosyl)imidazole-4-carboxamide + 5,6,7,8-Tetrahydrofolate  (cytosol)
   Genes: purH [WP_011552974_1]

5. IMP cyclohydrolase (IMPC), EC 3.5.4.10
   H2O + IMP <=> 5-Formamido-1-(5-phospho-D-ribosyl)imidazole-4-carboxamide  (cytosol)
   Genes: purH [WP_011552974_1]

6. Phosphoribosylglycinamide formyltransferase (GARFT), EC 2.1.2.2
   10-Formyltetrahydrofolate + N1-(5-Phospho-D-ribosyl)glycinamide <=> N2-Formyl-N1-(5-phospho-D-ribosyl)glycinamide + H+ + 5,6,7,8-Tetrahydrofolate  (cytosol)
   Genes: purN [WP_011552768_1]

7. Phosphoribosylformylglycinamidine synthase (PRFGS), EC 6.3.5.3
   ATP + N2-Formyl-N1-(5-phospho-D-ribosyl)glycinamide + L-Glutamine + H2O => ADP + 2-(Formamido)-N1-(5-phospho-D-ribosyl)acetamidine + L-Glutamate + H+ + Phosphate  (cytosol)
   Genes: MXAN_RS05585 [WP_011551279_1] or purL [WP_011552424_1]

8. Phosphoribosylaminoimidazole synthase (PRAIS), EC 6.3.3.1
   ATP + 2-(Formamido)-N1-(5-phospho-D-ribosyl)acetamidine => ADP + 5-amino-1-(5-phospho-D-ribosyl)imidazole + 2 H+ + Phosphate  (cytosol)
   Genes: purM [WP_011552769_1]

9. Phosphoribosylaminoimidazole carboxylase (AIRC2), EC 6.3.4.18
   5-amino-1-(5-phospho-D-ribosyl)imidazole + ATP + Bicarbonate => 5-phosphoribosyl-5-carboxyaminoimidazole + ADP + H+ + Phosphate  (cytosol)
   Genes: larB [WP_011556615_1]

10. Phosphoribosylaminoimidazole carboxylase (mutase rxn) (AIRC3), EC 5.4.99.18
   5-amino-1-(5-phospho-D-ribosyl)imidazole-4-carboxylate <=> 5-phosphoribosyl-5-carboxyaminoimidazole  (cytosol)
   Genes: purE [WP_011552605_1] or larB [WP_011556615_1]

11. Aspartate carbamoyltransferase (ASPCT), EC 2.1.3.2
   L-Aspartate + Carbamoyl phosphate => N-Carbamoyl-L-aspartate + H+ + Phosphate  (cytosol)
   Genes: WP_011550696.1 or MXAN_RS17010 [WP_011553540_1]

12. Dihydroorotase (DHORTS), EC 3.5.2.3
   (S)-Dihydroorotate + H2O <=> N-Carbamoyl-L-aspartate + H+  (cytosol)
   Genes: WP_011550696.1 or MXAN_RS17015 [WP_011553541_1]

13. CTP synthase (glutamine) (CTPS2), EC 6.3.4.2
   ATP + L-Glutamine + H2O + UTP => ADP + CTP + L-Glutamate + 2 H+ + Phosphate  (cytosol)
   Genes: pyrG [WP_011551216_1]

14. Dihydoorotic acid dehydrogenase (quinone8) (DHORD2)
   (S)-Dihydroorotate + Ubiquinone-8 => Orotate + Ubiquinol-8  (cytosol)
   Genes: MXAN_RS14670 [WP_011553084_1]

15. Orotate phosphoribosyltransferase (ORPT), EC 2.4.2.10
   Orotidine 5'-phosphate + Diphosphate <=> Orotate + 5-Phospho-alpha-D-ribose 1-diphosphate  (cytosol)
   Genes: pyrE [WP_011554626_1]

16. Glutamine phosphoribosyldiphosphate amidotransferase (GLUPRT), EC 2.4.2.14
   L-Glutamine + H2O + 5-Phospho-alpha-D-ribose 1-diphosphate => L-Glutamate + Diphosphate + 5-Phospho-beta-D-ribosylamine  (cytosol)
   Genes: WP_011551223.1

17. Phosphoribosylglycinamide synthase (PRAGSr), EC 6.3.4.13
   ATP + Glycine + 5-Phospho-beta-D-ribosylamine <=> ADP + N1-(5-Phospho-D-ribosyl)glycinamide + H+ + Phosphate  (cytosol)
   Genes: purD [WP_011552976_1]

18. Dihydroorotic acid (menaquinone-8) (DHORD5)
   (S)-Dihydroorotate + Menaquinone 8 => Menaquinol 8 + Orotate  (cytosol)
   Genes: MXAN_RS14670 [WP_011553084_1]

19. Dihydoorotic acid dehydrogenase  irreversible (DHORDi), EC 1.3.99.11
   (S)-Dihydroorotate + O2 => Hydrogen peroxide + Orotate  (cytosol)
   Genes: MXAN_RS14670 [WP_011553084_1]

20. IMP dehydrogenase (IMPD), EC 1.1.1.205
   H2O + IMP + NAD+ => H+ + NADH + Xanthosine 5'-phosphate  (cytosol)
   Genes: WP_011550155.1 or guaB [WP_011553790_1] or MXAN_RS35710 [WP_011557292_1]

21. GMP synthase (GMPS), EC 6.3.5.2
   ATP + Ammonium + Xanthosine 5'-phosphate => AMP + GMP + 2 H+ + Diphosphate  (cytosol)
   Genes: guaA [WP_011553788_1] or MXAN_RS18570 [WP_011553837_1]

22. GMP synthase (GMPS2), EC 6.3.5.2
   ATP + L-Glutamine + H2O + Xanthosine 5'-phosphate => AMP + L-Glutamate + GMP + 2 H+ + Diphosphate  (cytosol)
   Genes: guaA [WP_011553788_1] or MXAN_RS18570 [WP_011553837_1]

23. Orotidine-5'-phosphate decarboxylase (OMPDC), EC 4.1.1.23
   H+ + Orotidine 5'-phosphate => CO2 + UMP  (cytosol)
   Genes: pyrF [WP_011555861_1]

24. Phosphoribosylaminoimidazolesuccinocarboxamide synthase (PRASCSi), EC 6.3.2.6
   5-amino-1-(5-phospho-D-ribosyl)imidazole-4-carboxylate + L-Aspartate + ATP => (S)-2-[5-Amino-1-(5-phospho-D-ribosyl)imidazole-4-carboxamido]succinate + ADP + H+ + Phosphate  (cytosol)
   Genes: MXAN_RS10095 [WP_011552164_1]

Genes: purB, MXAN_RS10210, MXAN_RS12660, purH, larB, purE, WP_011550696.1, MXAN_RS17010, pyrG, MXAN_RS14670, MXAN_RS17015, purN, WP_011551223.1, guaA, MXAN_RS18570, WP_011550155.1, guaB, MXAN_RS35710, pyrF, pyrE, purD, purM, MXAN_RS10095, MXAN_RS05585, purL